Solute transport > carrier-mediated transport > DMT superfamily > NST-TPT group > nucleotide sugar transporter (URGT/UXT)
Zea mays, MapMan bin assignment (MapMan store resource 537)

Identifier: 24.2.1.1.3
Parent bin: Solute transport > carrier-mediated transport > DMT superfamily > NST-TPT group

Genes assigned to this bin (14):
- LOC100216942 (uncharacterized LOC100216942)
- LOC100284629 (integral membrane protein like)
- LOC100383574 (Nucleotide/sugar transporter family protein)
- LOC100280830 (integral membrane protein like)
- LOC100274338 (Nucleotide/sugar transporter family protein)
- LOC100193850 (integral membrane protein like protein)
- LOC100282154 (integral membrane protein like)
- Zm00001d021991
- LOC100282172 (integral membrane protein like)
- LOC100216974 (uncharacterized LOC100216974)
- LOC100284122 (uncharacterized LOC100284122)
- LOC100284294 (integral membrane protein like)
- LOC100384530 (integral membrane protein like protein)
- LOC100193090 (integral membrane protein like protein)
